L-arginine biosynthesis in Capnocytophaga granulosa

Class: Amino-acid biosynthesis. Proteins placed by automatic annotation (unreviewed entries).

Sub-pathway: carbamoyl phosphate from bicarbonate
Step 1 of 1: carbamoyl-phosphate synthase (glutamine-hydrolyzing) (EC 6.3.5.5). Genes: carA (SAMN05444420_10260, A0A1H2T221)
  hydrogencarbonate + L-glutamine + 2 ATP + H2O = carbamoyl phosphate + L-glutamate + 2 ADP + phosphate + 2 H(+) [RHEA:18633]
  L-glutamine + H2O = L-glutamate + NH4(+) [RHEA:15889]
